DTDP-L-rhamnose biosynthesis in Pandoraea anapnoica

Class: Carbohydrate biosynthesis. Proteins placed by automatic annotation (unreviewed entries).

Member: dTDP-4-dehydrorhamnose 3,5-epimerase (EC 5.1.3.13). Genes: rfbC (PAN31117_04598, A0A5E5AH63)
  dTDP-4-dehydro-6-deoxy-alpha-D-glucose = dTDP-4-dehydro-beta-L-rhamnose [RHEA:16969]
Member: dTDP-4-dehydrorhamnose reductase (EC 1.1.1.133). Genes: PAN31117_03768 (A0A5E5AEX0)
  dTDP-beta-L-rhamnose + NADP(+) = dTDP-4-dehydro-beta-L-rhamnose + NADPH + H(+) [RHEA:21796]
